EMBL GEMs Pseudodesulfovibrio piezophilus C1TLV30 type strain C1TLV30: Pentose phosphate pathway
Organism: Pseudodesulfovibrio piezophilus C1TLV30 type strain C1TLV30
11 reactions and 8 genes.
The model file names no subsystems; reactions are grouped by the subsystem or pathway that their identifiers have in BiGG, VMH, KEGG or MetaCyc, so a group may be only a fragment of its pathway.

1. Sedoheptulose 1,7-bisphosphate D-glyceraldehyde-3-phosphate-lyase, EC 4.1.2.13
   Sedoheptulose 1,7-bisphosphate <=> Dihydroxyacetone phosphate + D-Erythrose 4-phosphate  (cytosol)

2. Transaldolase, EC 2.2.1.2
   Glyceraldehyde 3-phosphate + Sedoheptulose 7-phosphate <=> D-Erythrose 4-phosphate + D-Fructose 6-phosphate  (cytosol)
   Genes: WP_015414988.1

3. Transketolase, EC 2.2.1.1
   D-Erythrose 4-phosphate + D-Xylulose 5-phosphate <=> D-Fructose 6-phosphate + Glyceraldehyde 3-phosphate  (cytosol)
   Genes: WP_015415787.1

4. Transketolase, EC 2.2.1.1
   Alpha-D-Ribose 5-phosphate + D-Xylulose 5-phosphate <=> Glyceraldehyde 3-phosphate + Sedoheptulose 7-phosphate  (cytosol)
   Genes: WP_015415787.1

5. Beta-D-Glucose-6-phosphate NADP+ 1-oxoreductase, EC 1.1.1.49
   NADP+ + Beta D glucose 6 phosphate => 6-phospho-D-glucono-1,5-lactone + H+ + NADPH  (cytosol)
   Genes: WP_015415034.1

6. Glucose 6-phosphate dehydrogenase, EC 1.1.1.49
   D-Glucose 6-phosphate + NADP+ <=> 6-phospho-D-glucono-1,5-lactone + H+ + NADPH  (cytosol)
   Genes: WP_015415034.1

7. 6-phosphogluconolactonase, EC 3.1.1.31
   6-phospho-D-glucono-1,5-lactone + H2O => 6-Phospho-D-gluconate + H+  (cytosol)
   Genes: WP_015415035.1

8. Phosphogluconate dehydrogenase, EC 1.1.1.44
   6-Phospho-D-gluconate + NADP+ => CO2 + NADPH + D-Ribulose 5-phosphate  (cytosol)
   Genes: WP_015415033.1

9. Ribulose 5-phosphate 3-epimerase, EC 5.1.3.1
   D-Ribulose 5-phosphate <=> D-Xylulose 5-phosphate  (cytosol)
   Genes: WP_015416616.1

10. Ribose-5-phosphate isomerase, EC 5.3.1.6
   Alpha-D-Ribose 5-phosphate <=> D-Ribulose 5-phosphate  (cytosol)
   Genes: WP_015415788.1

11. Sedoheptulose-bisphosphatase, EC 3.1.3.37
   H2O + Sedoheptulose 1,7-bisphosphate => Phosphate + Sedoheptulose 7-phosphate  (cytosol)
   Genes: WP_015413610.1

Genes: WP_015415034.1, WP_015415033.1, WP_015415035.1, WP_015416616.1, WP_015415788.1, WP_015413610.1, WP_015414988.1, WP_015415787.1